Alpha-ribazole biosynthesis in Aurantimonas manganoxydans SI85-9A1

Class: Nucleoside biosynthesis. Proteins placed by automatic annotation (unreviewed entries).

Sub-pathway: alpha-ribazole from 5,6-dimethylbenzimidazole
Step 1 of 2: nicotinate-nucleotide--dimethylbenzimidazole phosphoribosyltransferase (EC 2.4.2.21). Genes: cobT (SI859A1_03308, Q1YF73)
  5,6-dimethylbenzimidazole + nicotinate beta-D-ribonucleotide = alpha-ribazole 5'-phosphate + nicotinate + H(+) [RHEA:11196]
